Pathway: Novobiocin biosynthesis - Atribacter laminatus
KEGG pathway alam00401
Organism: Atribacter laminatus (Prokaryotes > Bacteria > Atribacterota > Atribacter)
Derived from the reference map by orthology, which does not show that the pathway is active here.
Class: Metabolism > Biosynthesis of other secondary metabolites

## Reactions
  L-Tyrosine <=> 3-(4-Hydroxyphenyl)pyruvate. L-Tyrosine + 2-Oxoglutarate <=> 3-(4-Hydroxyphenyl)pyruvate + L-Glutamate (R00734, EC 2.6.1.1, 2.6.1.9). Catalysed by aspartate aminotransferase: RT761_00878, aspC (RT761_01324); histidinol-phosphate aminotransferase: hisC (RT761_02773).
